LPS core biosynthesis in Geotalea daltonii FRC-32

Class: Bacterial outer membrane biogenesis. Proteins placed by automatic annotation (unreviewed entries).

Member: lipid IVA 3-deoxy-D-manno-octulosonic acid transferase (EC 2.4.99.12). Genes: kdtA (Geob_2105, B9M8W4)
  lipid IVA (E. coli) + CMP-3-deoxy-beta-D-manno-octulosonate = alpha-Kdo-(2->6)-lipid IVA (E. coli) + CMP + H(+) [RHEA:28066]
